# non-syndromic intellectual disability

Organism: Mus musculus
Source: Rat Genome Database disease ontology annotations
Evidence codes: ISO sequence orthology

An intellectual disability that is characterized by the absence of associated medical and behavioral signs and symptoms.

Genes annotated directly (4):
- Huwe1 (HECT, UBA and WWE domain containing 1): ISO from ClinVar PMID:25741868
- Otud7a (OTU domain containing 7A): ISO from ClinVar PMID:25741868
- Scn2a (sodium channel, voltage-gated, type II, alpha): ISO from ClinVar PMID:25741868
- Srcap (Snf2-related CREBBP activator protein): ISO from ClinVar PMID:25741868

Further genes annotated to more specific terms (37):
- Tspan7 (tetraspanin 7)
- Gdi1 (GDP dissociation inhibitor 1)
- Zfp711 (zinc finger protein 711)
- Arhgef6 (Rac/Cdc42 guanine nucleotide exchange factor 6)
- Syp (synaptophysin)
- Ptchd1 (patched domain containing 1)
- Rps6ka3 (ribosomal protein S6 kinase A3)
- Frmpd4 (FERM and PDZ domain containing 4)
- Zdhhc15 (zinc finger, DHHC domain containing 15)
- Brwd3 (bromodomain and WD repeat domain containing 3)
- Kif4 (kinesin family member 4)
- Iqsec2 (IQ motif and Sec7 domain 2)
- Fgd1 (FYVE, RhoGEF and PH domain containing 1)
- Aff2 (AF4/FMR2 family, member 2)
- Klhl15 (kelch-like 15)
- Smc1a (structural maintenance of chromosomes 1A)
- Spta1 (spectrin alpha, erythrocytic 1)
- Dlg3 (discs large MAGUK scaffold protein 3)
- Steep1 (STING1 ER exit protein 1)
- Mecp2 (methyl CpG binding protein 2)
- Slitrk2 (SLIT and NTRK-like family, member 2)
- Clcn4 (chloride channel, voltage-sensitive 4)
- Ftsj1 (FtsJ RNA 2'-O-methyltransferase 1)
- Arx (aristaless related homeobox)
- Usp9x (ubiquitin specific peptidase 9, X chromosome)
- Usp27x (ubiquitin specific peptidase 27, X chromosome)
- Rab39b (RAB39B, member RAS oncogene family)
- Mid2 (midline 2)
- Il1rapl1 (interleukin 1 receptor accessory protein-like 1)
- Nexmif (neurite extension and migration factor)
- Ogt (O-linked N-acetylglucosamine (GlcNAc) transferase (UDP-N-acetylglucosamine:polypeptide-N-acetylglucosaminyl transferase))
- Acsl4 (acyl-CoA synthetase long-chain family member 4)
- Srpk3 (serine/arginine-rich protein specific kinase 3)
- Pak3 (p21 (RAC1) activated kinase 3)
- Syn1 (synapsin I)
- Rlim (ring finger protein, LIM domain interacting)
- Smarca1 (SNF2 related chromatin remodeling ATPase 1)

Identifier: DOID:0050889
Parent terms: is a intellectual disability
Child terms with annotated genes: non-syndromic X-linked intellectual disability (38)
